Selenocysteinyl-tRNA(Sec) biosynthesis in [Actinomadura] parvosata subsp. kistnae

Class: Aminoacyl-tRNA biosynthesis. Proteins placed by automatic annotation (unreviewed entries).

Sub-pathway: L-seryl-tRNA(Sec) from L-serine and tRNA(Sec)
Step 1 of 1: serine--tRNA ligase (EC 6.1.1.11). Genes: serS (BKM31_44935, A0A1V0ABT9)
  tRNA(Sec) + L-serine + ATP = L-seryl-tRNA(Sec) + AMP + diphosphate + H(+) [RHEA:42580]
  tRNA(Ser) + L-serine + ATP = L-seryl-tRNA(Ser) + AMP + diphosphate + H(+) [RHEA:12292]
